A KEGG organism pathway
Organism: Zootoca vivipara (common lizard) (Eukaryotes > Animals > Reptiles > Squamata)
The steps and any description are KEGG's general ones. This genome's genes are matched to them by orthology.

Reaction sequence 1:
(1) Acyl-CoA + Acetyl-CoA => 3-Oxoacyl-CoA. Acyl-CoA + Acetyl-CoA <=> CoA + 3-Oxoacyl-CoA (R00391, EC 2.3.1.16). Catalysed by acetyl-CoA acyltransferase 2: ACAA2 (118077071); acetyl-CoA acyltransferase: HADHB (118082903).
(2) 3-Oxoacyl-CoA <=> (3S)-3-Hydroxyacyl-CoA. (3S)-3-Hydroxyacyl-CoA + NAD+ <=> 3-Oxoacyl-CoA + NADH + H+ (R01778, EC 1.1.1.211, 1.1.1.35). Catalysed by 3-hydroxyacyl-CoA dehydrogenase: HADH (118083337); enoyl-CoA hydratase / long-chain 3-hydroxyacyl-CoA dehydrogenase: HADHA (118082904).
(3) (3S)-3-Hydroxyacyl-CoA <=> trans-2,3-Dehydroacyl-CoA. (3S)-3-Hydroxyacyl-CoA <=> trans-2,3-Dehydroacyl-CoA + H2O (R02685, EC 4.2.1.17). Catalysed by enoyl-CoA hydratase: ECHS1 (118080273); enoyl-CoA hydratase / long-chain 3-hydroxyacyl-CoA dehydrogenase: HADHA.
(4) trans-2,3-Dehydroacyl-CoA => Acyl-CoA. Acyl-CoA + NADP+ <=> trans-2,3-Dehydroacyl-CoA + NADPH + H+ (R07162, EC 1.3.1.38). Catalysed by mitochondrial enoyl-[acyl-carrier protein] reductase / trans-2-enoyl-CoA reductase: MECR (118087529).
(5) From the substrate of step 1: Butanoyl-CoA + Acetyl-CoA => 3-Oxohexanoyl-CoA. Acetyl-CoA + Butanoyl-CoA <=> CoA + 3-Oxohexanoyl-CoA (R01177, EC 2.3.1.16). Catalysed by acetyl-CoA acyltransferase 2: ACAA2; acetyl-CoA acyltransferase: HADHB.
(6) 3-Oxohexanoyl-CoA <=> (S)-Hydroxyhexanoyl-CoA. (S)-Hydroxyhexanoyl-CoA + NAD+ <=> 3-Oxohexanoyl-CoA + NADH + H+ (R04748, EC 1.1.1.211, 1.1.1.35). Catalysed by 3-hydroxyacyl-CoA dehydrogenase: HADH; enoyl-CoA hydratase / long-chain 3-hydroxyacyl-CoA dehydrogenase: HADHA.
(7) (S)-Hydroxyhexanoyl-CoA <=> trans-Hex-2-enoyl-CoA. (S)-Hydroxyhexanoyl-CoA <=> trans-Hex-2-enoyl-CoA + H2O (R04749, EC 4.2.1.17). Catalysed by enoyl-CoA hydratase: ECHS1; enoyl-CoA hydratase / long-chain 3-hydroxyacyl-CoA dehydrogenase: HADHA.
(8) trans-Hex-2-enoyl-CoA => Hexanoyl-CoA. trans-Hex-2-enoyl-CoA + NADPH + H+ <=> Hexanoyl-CoA + NADP+ (R06985, EC 1.3.1.38). Catalysed by mitochondrial enoyl-[acyl-carrier protein] reductase / trans-2-enoyl-CoA reductase: MECR.
(9) Hexanoyl-CoA + Acetyl-CoA => 3-Oxooctanoyl-CoA. Hexanoyl-CoA + Acetyl-CoA <=> CoA + 3-Oxooctanoyl-CoA (R04747, EC 2.3.1.16). Catalysed by acetyl-CoA acyltransferase 2: ACAA2; acetyl-CoA acyltransferase: HADHB.
(10) 3-Oxooctanoyl-CoA <=> (S)-3-Hydroxyoctanoyl-CoA. (S)-3-Hydroxyoctanoyl-CoA + NAD+ <=> 3-Oxooctanoyl-CoA + NADH + H+ (R04745, EC 1.1.1.211, 1.1.1.35). Catalysed by 3-hydroxyacyl-CoA dehydrogenase: HADH; enoyl-CoA hydratase / long-chain 3-hydroxyacyl-CoA dehydrogenase: HADHA.
(11) (S)-3-Hydroxyoctanoyl-CoA <=> trans-Oct-2-enoyl-CoA. (S)-3-Hydroxyoctanoyl-CoA <=> trans-Oct-2-enoyl-CoA + H2O (R04746, EC 4.2.1.17). Catalysed by enoyl-CoA hydratase: ECHS1; enoyl-CoA hydratase / long-chain 3-hydroxyacyl-CoA dehydrogenase: HADHA.
(12) trans-Oct-2-enoyl-CoA => Octanoyl-CoA. Octanoyl-CoA + NADP+ <=> trans-Oct-2-enoyl-CoA + NADPH + H+ (R03776, EC 1.3.1.38). Catalysed by mitochondrial enoyl-[acyl-carrier protein] reductase / trans-2-enoyl-CoA reductase: MECR.
(13) Octanoyl-CoA + Acetyl-CoA => 3-Oxodecanoyl-CoA. Octanoyl-CoA + Acetyl-CoA <=> CoA + 3-Oxodecanoyl-CoA (R03778, EC 2.3.1.16). Catalysed by acetyl-CoA acyltransferase 2: ACAA2; acetyl-CoA acyltransferase: HADHB.
(14) 3-Oxodecanoyl-CoA <=> (S)-Hydroxydecanoyl-CoA. (S)-Hydroxydecanoyl-CoA + NAD+ <=> 3-Oxodecanoyl-CoA + NADH + H+ (R04743, EC 1.1.1.211, 1.1.1.35). Catalysed by 3-hydroxyacyl-CoA dehydrogenase: HADH; enoyl-CoA hydratase / long-chain 3-hydroxyacyl-CoA dehydrogenase: HADHA.
(15) (S)-Hydroxydecanoyl-CoA <=> trans-Dec-2-enoyl-CoA. (S)-Hydroxydecanoyl-CoA <=> trans-Dec-2-enoyl-CoA + H2O (R04744, EC 4.2.1.17). Catalysed by enoyl-CoA hydratase: ECHS1; enoyl-CoA hydratase / long-chain 3-hydroxyacyl-CoA dehydrogenase: HADHA.
(16) trans-Dec-2-enoyl-CoA => Decanoyl-CoA. Decanoyl-CoA + NADP+ <=> trans-Dec-2-enoyl-CoA + NADPH + H+ (R04753, EC 1.3.1.38). Catalysed by mitochondrial enoyl-[acyl-carrier protein] reductase / trans-2-enoyl-CoA reductase: MECR.
(17) Decanoyl-CoA + Acetyl-CoA => 3-Oxododecanoyl-CoA. Decanoyl-CoA + Acetyl-CoA <=> CoA + 3-Oxododecanoyl-CoA (R04742, EC 2.3.1.16). Catalysed by acetyl-CoA acyltransferase 2: ACAA2; acetyl-CoA acyltransferase: HADHB.
(18) 3-Oxododecanoyl-CoA <=> (S)-3-Hydroxydodecanoyl-CoA. (S)-3-Hydroxydodecanoyl-CoA + NAD+ <=> 3-Oxododecanoyl-CoA + NADH + H+ (R04741, EC 1.1.1.211, 1.1.1.35). Catalysed by 3-hydroxyacyl-CoA dehydrogenase: HADH; enoyl-CoA hydratase / long-chain 3-hydroxyacyl-CoA dehydrogenase: HADHA.
(19) (S)-3-Hydroxydodecanoyl-CoA <=> 2-trans-Dodecenoyl-CoA. (S)-3-Hydroxydodecanoyl-CoA <=> 2-trans-Dodecenoyl-CoA + H2O (R04170, EC 4.2.1.17). Catalysed by enoyl-CoA hydratase: ECHS1; enoyl-CoA hydratase / long-chain 3-hydroxyacyl-CoA dehydrogenase: HADHA.
(20) 2-trans-Dodecenoyl-CoA => Lauroyl-CoA. Lauroyl-CoA + NADP+ <=> 2-trans-Dodecenoyl-CoA + NADPH + H+ (R03856, EC 1.3.1.38). Catalysed by mitochondrial enoyl-[acyl-carrier protein] reductase / trans-2-enoyl-CoA reductase: MECR.
(21) Lauroyl-CoA + Acetyl-CoA => 3-Oxotetradecanoyl-CoA. Lauroyl-CoA + Acetyl-CoA <=> CoA + 3-Oxotetradecanoyl-CoA (R03858, EC 2.3.1.16). Catalysed by acetyl-CoA acyltransferase 2: ACAA2; acetyl-CoA acyltransferase: HADHB.
(22) 3-Oxotetradecanoyl-CoA <=> (S)-3-Hydroxytetradecanoyl-CoA. (S)-3-Hydroxytetradecanoyl-CoA + NAD+ <=> 3-Oxotetradecanoyl-CoA + NADH (R04739, EC 1.1.1.211, 1.1.1.35). Catalysed by 3-hydroxyacyl-CoA dehydrogenase: HADH; enoyl-CoA hydratase / long-chain 3-hydroxyacyl-CoA dehydrogenase: HADHA.
(23) (S)-3-Hydroxytetradecanoyl-CoA <=> trans-Tetradec-2-enoyl-CoA. (S)-3-Hydroxytetradecanoyl-CoA <=> trans-Tetradec-2-enoyl-CoA + H2O (R04740, EC 4.2.1.17). Catalysed by enoyl-CoA hydratase: ECHS1; enoyl-CoA hydratase / long-chain 3-hydroxyacyl-CoA dehydrogenase: HADHA.
(24) trans-Tetradec-2-enoyl-CoA => Tetradecanoyl-CoA. Tetradecanoyl-CoA + NADP+ <=> trans-Tetradec-2-enoyl-CoA + NADPH + H+ (R03989, EC 1.3.1.38). Catalysed by mitochondrial enoyl-[acyl-carrier protein] reductase / trans-2-enoyl-CoA reductase: MECR.
(25) Tetradecanoyl-CoA + Acetyl-CoA => 3-Oxopalmitoyl-CoA. Tetradecanoyl-CoA + Acetyl-CoA <=> CoA + 3-Oxopalmitoyl-CoA (R03991, EC 2.3.1.16). Catalysed by acetyl-CoA acyltransferase 2: ACAA2; acetyl-CoA acyltransferase: HADHB.
(26) 3-Oxopalmitoyl-CoA <=> (S)-3-Hydroxyhexadecanoyl-CoA. (S)-3-Hydroxyhexadecanoyl-CoA + NAD+ <=> 3-Oxopalmitoyl-CoA + NADH + H+ (R04737, EC 1.1.1.211, 1.1.1.35). Catalysed by 3-hydroxyacyl-CoA dehydrogenase: HADH; enoyl-CoA hydratase / long-chain 3-hydroxyacyl-CoA dehydrogenase: HADHA.
(27) (S)-3-Hydroxyhexadecanoyl-CoA <=> trans-Hexadec-2-enoyl-CoA. (S)-3-Hydroxyhexadecanoyl-CoA <=> trans-Hexadec-2-enoyl-CoA + H2O (R04738, EC 4.2.1.17). Catalysed by enoyl-CoA hydratase: ECHS1; enoyl-CoA hydratase / long-chain 3-hydroxyacyl-CoA dehydrogenase: HADHA.
(28) trans-Hexadec-2-enoyl-CoA => Palmitoyl-CoA. Palmitoyl-CoA + NADP+ <=> trans-Hexadec-2-enoyl-CoA + NADPH + H+ (R01278, EC 1.3.1.38). Catalysed by mitochondrial enoyl-[acyl-carrier protein] reductase / trans-2-enoyl-CoA reductase: MECR.

Further reactions:
* Palmitoyl-CoA => Hexadecanoic acid. Palmitoyl-CoA + H2O <=> CoA + Hexadecanoic acid (R01274, EC 3.1.2.2, 3.1.2.22). Catalysed by acyl-coenzyme A thioesterase 1/2/4: 118083522, 118083818, 118083823; palmitoyl-protein thioesterase: PPT2 (118081029), PPT1 (118086342); acyl-coenzyme A thioesterase 7: ACOT7 (118087070).
* Malonyl-CoA + Very-long-chain acyl-CoA => Very-long-chain 3-oxoacyl-CoA. Very-long-chain acyl-CoA + Malonyl-CoA <=> Very-long-chain 3-oxoacyl-CoA + CO2 + CoA (R10825, EC 2.3.1.199). Catalysed by elongation of very long chain fatty acids protein 6: ELOVL6 (118083433); elongation of very long chain fatty acids protein 2: ELOVL2 (118090446); elongation of very long chain fatty acids protein 5: ELOVL5 (118082365); elongation of very long chain fatty acids protein 1: ELOVL1 (118088611); elongation of very long chain fatty acids protein 4: ELOVL4 (118082307); elongation of very long chain fatty acids protein 7: ELOVL7 (118077129).
* Very-long-chain 3-oxoacyl-CoA => Very-long-chain (3R)-3-hydroxyacyl-CoA. Very-long-chain (3R)-3-hydroxyacyl-CoA + NADP+ <=> Very-long-chain 3-oxoacyl-CoA + NADPH + H+ (R10826, EC 1.1.1.330). Catalysed by 17beta-estradiol 17-dehydrogenase / very-long-chain 3-oxoacyl-CoA reductase: HSD17B12 (118085419).
* Very-long-chain (3R)-3-hydroxyacyl-CoA => Very-long-chain trans-2,3-dehydroacyl-CoA. Very-long-chain (3R)-3-hydroxyacyl-CoA <=> Very-long-chain trans-2,3-dehydroacyl-CoA + H2O (R10827, EC 4.2.1.134). Catalysed by very-long-chain (3R)-3-hydroxyacyl-CoA dehydratase: HACD2 (118091767), HACD1 (118091956), HACD3 (118092537), HACD4 (118097785).
* Very-long-chain trans-2,3-dehydroacyl-CoA => Long-chain acyl-CoA. Very-long-chain acyl-CoA + NADP+ <=> Very-long-chain trans-2,3-dehydroacyl-CoA + NADPH + H+ (R10828, EC 1.3.1.93). Catalysed by very-long-chain enoyl-CoA reductase: TECR (118079968), 118088377.
* Long-chain acyl-CoA => Long-chain fatty acid. Long-chain acyl-CoA + H2O <=> Long-chain fatty acid + CoA (R09450, EC 3.1.2.2). Catalysed by acyl-coenzyme A thioesterase 1/2/4: 118083522, 118083818, 118083823; acyl-coenzyme A thioesterase THEM4: 118076540; acyl-coenzyme A thioesterase 7: ACOT7; acyl-coenzyme A thioesterase MBLAC2: MBLAC2 (118076776).

This pathway is Fatty acid elongation - Zootoca vivipara (common lizard).
KEGG pathway zvi00062
Class: Metabolism > Lipid metabolism

Modules complete in this genome:
* Fatty acid elongation in endoplasmic reticulum (M00415)
* Fatty acid elongation in mitochondria (M00085)
